Gut microbiome atlas model msp_0547: Phenylalanine, tyrosine and tryptophan biosynthesis
Organism: unclassified Prevotellaceae (metagenomic species pangenome msp_0547)
19 reactions.
The model file names no subsystems; reactions are grouped by the subsystem or pathway that their identifiers have in BiGG, VMH, KEGG or MetaCyc, so a group may be only a fragment of its pathway.

- L-Serine + indol => H2O + L-Tryptophan in the cytosol. L-Serine hydro-lyase (adding indoleglycerol-phosphate) (EC 4.2.1.20), no gene assigned.
- H+ + Pretyrosine => H2O + CO2 + L-Phenylalanine in the cytosol. L-Arogenate hydro-lyase (decarboxylating) (EC 4.2.1.51, 4.2.1.91), no gene assigned.
- Oxaloacetate + Pretyrosine <=> L-Aspartate + Prephenate in the cytosol. L-Aspartate:2-oxoglutarate aminotransferase (EC 2.6.1.57, 2.6.1.78), no gene assigned.
- H+ + Prephenate => H2O + CO2 + Phenylpyruvate in the cytosol. Prephenate hydro-lyase (decarboxylating) (EC 4.2.1.51, 4.2.1.91), no gene assigned.
- NAD + Prephenate => NADH + CO2 + p-hydroxyphenylpyruvate in the cytosol. Prephenate:NAD+ oxidoreductase(decarboxylating) (EC 1.3.1.12, 1.3.1.43, 1.3.1.52), no gene assigned.
- H2O + Phosphoenolpyruvate + D-Erythrose4-phosphate => Phosphate + H+ + DAHP in the cytosol. Phosphoenolpyruvate:D-erythrose-4-phosphate (EC 2.5.1.54, 4.1.2.15), no gene assigned.
- DAHP => Phosphate + H+ + 5-Dehydroquinate in the cytosol. 2-Dehydro-3-deoxy-D-arabino-heptonate 7-phosphate phosphate-lyase (EC 4.2.3.4, 4.6.1.3), no gene assigned.
- 5-Dehydroquinate => H2O + 3-Dehydroshikimate in the cytosol. 3-Dehydroquinate hydro-lyase (EC 4.2.1.10), no gene assigned.
- NADP + Shikimate <=> NADPH + H+ + 3-Dehydroshikimate in the cytosol. Shikimate:NADP+ 5-oxidoreductase (EC 1.1.1.25, 1.1.1.282), no gene assigned.
- Glyceraldehyde3-phosphate + indol => Indoleglycerol phosphate in the cytosol. (1S,2R)-1-C-(indol-3-yl)glycerol 3-phosphate (EC 4.1.2.8, 4.2.1.20), no gene assigned.
- ATP + Shikimate => ADP + 3-phosphoshikimate in the cytosol. ATP:shikimate 3-phosphotransferase (EC 2.7.1.71), no gene assigned.
- Phosphoenolpyruvate + 3-phosphoshikimate <=> Phosphate + H+ + 5-O--1-Carboxyvinyl-3-phosphoshikimate in the cytosol. Phosphoenolpyruvate:3-phosphoshikimate (EC 2.5.1.19), no gene assigned.
- 5-O--1-Carboxyvinyl-3-phosphoshikimate => Phosphate + H+ + Chorismate in the cytosol. 5-O-(1-Carboxyvinyl)-3-phosphoshikimate phosphate-lyase (EC 4.2.3.5), no gene assigned.
- NH3 + Chorismate => H2O + Pyruvate + H+ + Anthranilate in the cytosol. Chorismate pyruvate-lyase (amino-accepting) (EC 4.1.3.27), no gene assigned.
- Anthranilate + PRPP => PPi + N-5-phosphoribosyl-anthranilate in the cytosol. N-(5-Phospho-D-ribosyl)anthranilate:pyrophosphate (EC 2.4.2.18), no gene assigned.
- N-5-phosphoribosyl-anthranilate <=> 1-(2-carboxyphenylamino)-1-deoxyribulose 5-phosphate in the cytosol. N-(5-Phospho-beta-D-ribosyl)anthranilate ketol-isomerase (EC 5.3.1.24), no gene assigned.
- H+ + 1-(2-carboxyphenylamino)-1-deoxyribulose 5-phosphate => H2O + CO2 + Indoleglycerol phosphate in the cytosol. 1-(2-Carboxyphenylamino)-1-deoxy-D-ribulose-5-phosphate (EC 4.1.1.48), no gene assigned.
- L-Glutamine + Chorismate => Pyruvate + L-Glutamate + H+ + Anthranilate in the cytosol. Chorismate pyruvate-lyase (amino-accepting) (EC 4.1.3.27), no gene assigned.
- Chorismate => Prephenate in the cytosol. Chorismate pyruvatemutase (EC 5.4.99.5), no gene assigned.